Tetrahydrofolate biosynthesis in Agromyces albus

Class: Cofactor biosynthesis. Proteins placed by automatic annotation (unreviewed entries).

Sub-pathway: 2-amino-4-hydroxy-6-hydroxymethyl-7,8-dihydropteridine diphosphate from 7,8-dihydroneopterin triphosphate
Step 3 of 4: dihydroneopterin aldolase (EC 4.1.2.25). Genes: folB (ESP51_19820, A0A4Q2KTE6)
  7,8-dihydroneopterin = 6-hydroxymethyl-7,8-dihydropterin + glycolaldehyde [RHEA:10540]
Step 4 of 4: 2-amino-4-hydroxy-6-hydroxymethyldihydropteridine diphosphokinase (EC 2.7.6.3). Genes: folK (ESP51_19825, A0A4Q2KNM4)
  6-hydroxymethyl-7,8-dihydropterin + ATP = (7,8-dihydropterin-6-yl)methyl diphosphate + AMP + H(+) [RHEA:11412]

Sub-pathway: 7,8-dihydrofolate from 2-amino-4-hydroxy-6-hydroxymethyl-7,8-dihydropteridine diphosphate and 4-aminobenzoate
Step 1 of 2: dihydropteroate synthase (EC 2.5.1.15). Genes: folP (ESP51_19815, A0A4Q2KTA4)
  (7,8-dihydropterin-6-yl)methyl diphosphate + 4-aminobenzoate = 7,8-dihydropteroate + diphosphate [RHEA:19949]

Not placed at a step:
Other members. Genes: ESP51_17480 (A0A4Q2KVP6)
